# Carbohydrate metabolism > nucleotide sugar biosynthesis > UDP-D-glucuronic acid biosynthesis

Organism: Magnolia biondii
Source: MapMan bin assignment (PLAZA 5.0)

Carbohydrate metabolism > nucleotide sugar biosynthesis > UDP-D-glucuronic acid biosynthesis > UDP-D-glucose 6-dehydrogenase (3):
MBI07_g11057_MAGBIO, MBI16_g20807_MAGBIO, MBI19_g19852_MAGBIO

Carbohydrate metabolism > nucleotide sugar biosynthesis > UDP-D-glucuronic acid biosynthesis > myo-inositol oxidation pathway (MIOP) (5):
- MBI01_g35898_MAGBIO
- MBI05_g01825_MAGBIO
- MBI05_g22077_MAGBIO
- MBI01_g35897_MAGBIO
- MBI01_g35896_MAGBIO

Identifier: 3.13.3
Parent bin: Carbohydrate metabolism > nucleotide sugar biosynthesis
Child terms with annotated genes: Carbohydrate metabolism > nucleotide sugar biosynthesis > UDP-D-glucuronic acid biosynthesis > UDP-D-glucose 6-dehydrogenase (3); Carbohydrate metabolism > nucleotide sugar biosynthesis > UDP-D-glucuronic acid biosynthesis > myo-inositol oxidation pathway (MIOP) (5)
